Organism: Beta vulgaris
Source: MapMan bin assignment (PLAZA 5.0)

Genes assigned to this bin (2):
- EL10Ac3g07432
- EL10Ac5g12173

MapMan bin: Protein homeostasis > ubiquitin-proteasome system > ubiquitin-fold protein conjugation > ubiquitin conjugation (ubiquitylation) > ubiquitin-ligase E3 activities > RING-domain E3 ligase activities > E3 ubiquitin ligase (PIR)
Identifier: 19.2.2.1.4.3.7
Parent bin: Protein homeostasis > ubiquitin-proteasome system > ubiquitin-fold protein conjugation > ubiquitin conjugation (ubiquitylation) > ubiquitin-ligase E3 activities > RING-domain E3 ligase activities
